Organism: Chlamydomonas reinhardtii
Source: MapMan bin assignment (MapMan 3, JGI v5.5)

Lightreaction (1):
CHLRE_07g316050v5

MapMan bin: protein > co-chaperones;PS
Parent bin: protein
Child terms with annotated genes: protein > co-chaperones;PS > lightreaction (1)
